Lipoprotein biosynthesis (diacylglyceryl transfer) in Fusobacterium equinum

Class: Protein modification. Proteins placed by automatic annotation (unreviewed entries).

Member: phosphatidylglycerol--prolipoprotein diacylglyceryl transferase (EC 2.5.1.145). Genes: lgt (HMPREF3206_01561, A0A133NA54)
  L-cysteinyl-[prolipoprotein] + a 1,2-diacyl-sn-glycero-3-phospho-(1'-sn-glycerol) = an S-1,2-diacyl-sn-glyceryl-L-cysteinyl-[prolipoprotein] + sn-glycerol 1-phosphate + H(+) [RHEA:56712]
